# Cell cycle organisation > DNA replication > elongation > single-stranded-DNA binding RPA complex > component RPA2

Organism: Brachypodium distachyon
Source: MapMan bin assignment (PLAZA 5.0)

Genes assigned to this bin (4):
- LOC100821528 (replication protein A 32 kDa subunit B)
- LOC100828397 (replication protein A 32 kDa subunit A)
- LOC100837028 (replication protein A 32 kDa subunit C)
- LOC112269359 (replication protein A 32 kDa subunit B-like)

Identifier: 13.2.3.5.2
Parent bin: Cell cycle organisation > DNA replication > elongation > single-stranded-DNA binding RPA complex
